# Cagra.0799s0011 targets

Organism: Capsella grandiflora
Source: PlantRegMap
Method: promoter scan with the factor's binding motif, no further support

Genes with the motif in their promoter (364):
Cagra.3528s0013, Cagra.0736s0018, Cagra.1305s0022, Cagra.0239s0053, Cagra.2471s0030, Cagra.0645s0034, Cagra.4352s0001, Cagra.14900s0007, Cagra.1189s0060, Cagra.2381s0007, Cagra.0239s0079, Cagra.1619s0004, Cagra.30336s0001, Cagra.1613s0015, Cagra.1262s0037, Cagra.2848s0013, Cagra.5249s0010, Cagra.0434s0022, Cagra.0909s0010, Cagra.0444s0003, Cagra.3125s0006, Cagra.8922s0004, Cagra.2240s0054, Cagra.1914s0028, Cagra.0160s0005,
Cagra.2552s0018, Cagra.11163s0001, Cagra.5414s0026, Cagra.0594s0013, Cagra.4205s0012, Cagra.0925s0030, Cagra.6273s0002, Cagra.6952s0002, Cagra.1136s0006, Cagra.3784s0001, Cagra.0769s0024, Cagra.2418s0012, Cagra.0596s0004, Cagra.0716s0068, Cagra.2351s0001, Cagra.1659s0010, Cagra.0690s0017, Cagra.3501s0134, Cagra.0007s0085, Cagra.1671s0176, Cagra.6133s0011, Cagra.0062s0030, Cagra.4011s0005, Cagra.2181s0009, Cagra.7750s0002,
Cagra.1262s0038, Cagra.1961s0038, Cagra.0736s0011, Cagra.4395s0121, Cagra.2515s0040, Cagra.2481s0011, Cagra.21749s0001, Cagra.2495s0024, Cagra.0147s0062, Cagra.9245s0001, Cagra.1952s0008, Cagra.0562s0037, Cagra.1642s0029, Cagra.2453s0016, Cagra.3517s0024, Cagra.24488s0002, Cagra.13365s0007, Cagra.3501s0139, Cagra.0716s0032, Cagra.4395s0137, Cagra.1329s0006, Cagra.4354s0029, Cagra.21797s0001, Cagra.1961s0037, Cagra.4205s0010,
Cagra.0594s0014, Cagra.0147s0021, Cagra.2007s0048, Cagra.0084s0072, Cagra.0050s0119, Cagra.1111s0012, Cagra.1164s0002, Cagra.2766s0001, Cagra.0925s0064, Cagra.0926s0046, Cagra.2238s0055, Cagra.0154s0006, Cagra.9380s0001, Cagra.1822s0001, Cagra.2849s0010, Cagra.1125s0002, Cagra.3501s0087, Cagra.1317s0083, Cagra.10637s0004, Cagra.1725s0019, Cagra.0404s0004, Cagra.1036s0037, Cagra.0860s0024, Cagra.0917s0043, Cagra.5414s0004,
Cagra.0338s0005, Cagra.4003s0029, Cagra.1226s0093, Cagra.0084s0046, Cagra.14373s0003, Cagra.0147s0073, Cagra.2438s0003, Cagra.3675s0011, Cagra.8005s0012, Cagra.5497s0018, Cagra.1372s0026, Cagra.2007s0049, Cagra.1317s0018, Cagra.1642s0075, Cagra.2261s0007, Cagra.10427s0014, Cagra.0716s0043, Cagra.0084s0076, Cagra.0645s0018, Cagra.3823s0004, Cagra.1695s0012, Cagra.5224s0005, Cagra.0993s0040, Cagra.0003s0002, Cagra.2675s0008,
Cagra.0380s0064, Cagra.5588s0002, Cagra.4190s0011, Cagra.24049s0008, Cagra.12003s0002, Cagra.13099s0002, Cagra.0701s0015, Cagra.2481s0010, Cagra.1626s0050, Cagra.3501s0088, Cagra.0897s0061, Cagra.0455s0002, Cagra.0084s0045, Cagra.6624s0027, Cagra.0086s0023, Cagra.4845s0012, Cagra.13191s0002, Cagra.0787s0002, Cagra.0450s0005, Cagra.0769s0019, Cagra.4894s0033, Cagra.2097s0024, Cagra.5249s0009, Cagra.0062s0035, Cagra.8436s0003,
Cagra.27554s0001, Cagra.2117s0074, Cagra.9536s0017, Cagra.0050s0045, Cagra.0050s0006, Cagra.1905s0006, Cagra.4939s0001, Cagra.1632s0034, Cagra.0917s0053, Cagra.1508s0045, Cagra.1194s0008, Cagra.27717s0001, Cagra.13099s0001, Cagra.0804s0005, Cagra.5408s0001, Cagra.2654s0008, Cagra.7393s0001, Cagra.0003s0032, Cagra.2615s0001, Cagra.4715s0004, Cagra.1642s0018, Cagra.1085s0052, Cagra.0891s0052, Cagra.0301s0060, Cagra.0430s0018,
Cagra.3706s0004, Cagra.3501s0060, Cagra.2418s0029, Cagra.1508s0013, Cagra.8707s0002, Cagra.2098s0018, Cagra.14982s0003, Cagra.0114s0002, Cagra.0084s0073, Cagra.1504s0039, Cagra.0891s0067, Cagra.1681s0002, Cagra.4395s0210, Cagra.0404s0003, Cagra.3181s0011, Cagra.2238s0012, Cagra.0897s0075, Cagra.7974s0012, Cagra.0133s0009, Cagra.0897s0035, Cagra.2238s0071, Cagra.10427s0021, Cagra.1582s0025, Cagra.0551s0046, Cagra.0542s0003,
Cagra.4093s0032, Cagra.2564s0031, Cagra.1642s0002, Cagra.2418s0022, Cagra.2175s0024, Cagra.3134s0003, Cagra.0664s0012, Cagra.0338s0011, Cagra.0248s0135, Cagra.0248s0072, Cagra.6777s0018, Cagra.1060s0001, Cagra.0769s0020, Cagra.0096s0085, Cagra.3166s0024, Cagra.23885s0001, Cagra.4553s0001, Cagra.0909s0011, Cagra.1681s0062, Cagra.1725s0018, Cagra.0216s0043, Cagra.1642s0044, Cagra.0605s0102, Cagra.0824s0021, Cagra.1642s0092,
Cagra.4169s0009, Cagra.0799s0035, Cagra.25009s0002, Cagra.2991s0014, Cagra.2849s0009, Cagra.2897s0016, Cagra.2471s0052, Cagra.0050s0069, Cagra.1398s0025, Cagra.5118s0016, Cagra.3418s0012, Cagra.0993s0041, Cagra.2552s0027, Cagra.2897s0017, Cagra.0568s0095, Cagra.2897s0008, Cagra.0716s0044, Cagra.1226s0090, Cagra.0123s0002, Cagra.2991s0053, Cagra.2238s0088, Cagra.0450s0006, Cagra.2552s0012, Cagra.1329s0002, Cagra.0808s0017,
Cagra.0612s0104, Cagra.3373s0020, Cagra.0007s0064, Cagra.0799s0073, Cagra.2991s0013, Cagra.6152s0006, Cagra.4044s0004, Cagra.1890s0001, Cagra.0846s0004, Cagra.0917s0015, Cagra.0404s0005, Cagra.6160s0003, Cagra.0216s0044, Cagra.2252s0014, Cagra.0096s0046, Cagra.2438s0009, Cagra.2515s0013, Cagra.16741s0003, Cagra.18243s0001, Cagra.2515s0022, Cagra.0799s0072, Cagra.0568s0153, Cagra.2007s0042, Cagra.1952s0013, Cagra.0096s0087,
Cagra.1968s0111, Cagra.0926s0055, Cagra.4243s0025, Cagra.1427s0009, Cagra.0427s0010, Cagra.4006s0010, Cagra.1714s0009, Cagra.9070s0001, Cagra.4091s0014, Cagra.1264s0009, Cagra.0897s0051, Cagra.2515s0039, Cagra.0248s0128, Cagra.1587s0001, Cagra.0860s0023, Cagra.0769s0022, Cagra.12832s0001, Cagra.9536s0010, Cagra.3166s0023, Cagra.0906s0020, Cagra.0926s0045, Cagra.0686s0051, Cagra.6622s0009, Cagra.0891s0084, Cagra.0846s0005,
Cagra.9536s0024, Cagra.0605s0059, Cagra.0698s0023, Cagra.0487s0021, Cagra.10427s0022, Cagra.1953s0003, Cagra.1508s0046, Cagra.1043s0037, Cagra.0027s0011, Cagra.3631s0005, Cagra.0301s0059, Cagra.0450s0018, Cagra.0926s0024, Cagra.0248s0073, Cagra.1961s0091, Cagra.0909s0026, Cagra.0084s0075, Cagra.3706s0062, Cagra.0147s0059, Cagra.0096s0024, Cagra.9536s0025, Cagra.1504s0045, Cagra.2179s0040, Cagra.0891s0029, Cagra.1569s0018,
Cagra.0712s0007, Cagra.0147s0020, Cagra.3474s0016, Cagra.25917s0016, Cagra.3501s0158, Cagra.1504s0037, Cagra.1707s0009, Cagra.2784s0004, Cagra.1383s0027, Cagra.1681s0003, Cagra.1968s0011, Cagra.1671s0364, Cagra.1642s0043, Cagra.0686s0015, Cagra.0301s0089, Cagra.1569s0007, Cagra.0618s0009, Cagra.0891s0077, Cagra.6942s0019, Cagra.1378s0011, Cagra.1008s0004, Cagra.0568s0233, Cagra.6845s0026, Cagra.4093s0005, Cagra.0551s0063,
Cagra.0558s0005, Cagra.0812s0024, Cagra.1629s0072, Cagra.1062s0006, Cagra.2238s0042, Cagra.25155s0003, Cagra.6164s0006, Cagra.0887s0010, Cagra.1398s0038, Cagra.1671s0177, Cagra.7169s0002, Cagra.3782s0011, Cagra.0716s0067, Cagra.6624s0019
